Organism: Paractinoplanes atraurantiacus. Proteins placed by automatic annotation (unreviewed entries).

Sub-pathway: AMP from IMP
Step 1 of 2: adenylosuccinate synthase (EC 6.3.4.4). Genes: purA (SAMN05421748_125105, A0A285JTC9), purA (SAMN05421748_128126, A0A285JZL0)
  IMP + L-aspartate + GTP = N(6)-(1,2-dicarboxyethyl)-AMP + GDP + phosphate + 2 H(+) [RHEA:15753]
Step 2 of 2: adenylosuccinate lyase (EC 4.3.2.2). Genes: SAMN05421748_125110 (A0A285JWV4)
  N(6)-(1,2-dicarboxyethyl)-AMP = fumarate + AMP [RHEA:16853]
  (2S)-2-[5-amino-1-(5-phospho-beta-D-ribosyl)imidazole-4-carboxamido]succinate = 5-amino-1-(5-phospho-beta-D-ribosyl)imidazole-4-carboxamide + fumarate [RHEA:23920]

Pathway: AMP biosynthesis via de novo pathway (purine metabolism) in Paractinoplanes atraurantiacus.
